Glycine biosynthesis in Marinomonas balearica

Class: Amino-acid biosynthesis. Proteins placed by automatic annotation (unreviewed entries).

Sub-pathway: glycine from L-serine
Step 1 of 1: glycine hydroxymethyltransferase (EC 2.1.2.1). Genes: glyA (DFP79_2514, A0A4R6M6L7)
  (6R)-5,10-methylene-5,6,7,8-tetrahydrofolate + glycine + H2O = (6S)-5,6,7,8-tetrahydrofolate + L-serine [RHEA:15481]
